Organism: Crenobacter caeni. Proteins placed by automatic annotation (unreviewed entries).

Sub-pathway: formate from pyruvate
Step 1 of 1: formate C-acetyltransferase (EC 2.3.1.54). Genes: pflB (GZH52_12010, A0A6B2KTN0)
  formate + acetyl-CoA = pyruvate + CoA [RHEA:11844]

Pathway: pyruvate fermentation (fermentation) in Crenobacter caeni.
